Organism: Rattus norvegicus (translated from human by orthology)
Evidence: text mining, prediction, high-throughput screens or automatic expansion of pathway diagrams; not curated as such by hand

Text-mined or predicted regulation:
- A0A8I5ZY95 induces transcription of [this gene product] [ExTRI, GEREDB; PMID 16407849]
- Hoxb7 (Homeobox protein Hox-B7) induces transcription of [this gene product] [ExTRI; PMID 8612644]
- Lmo2 induces transcription of [this gene product] [ExTRI; PMID 22609543]
- Nr1i3 (Nuclear receptor subfamily 1 group I member 3) induces transcription of [this gene product] [ExTRI; PMID 22609543]
- Tal1 induces transcription of [this gene product] [ENCODE-proximal, ExTRI, PAZAR, DoRothEA confidence D; PMID 22609543]
- Transcription factors without a cited paper, each regulates transcription of [this gene product]: F7EYG9, Hhex [ReMap, DoRothEA confidence D]; Foxa1, Gata3, Hnf4a, Tfap2c [PAZAR, DoRothEA confidence D]

Target: Ca1
Identifier: B0BNN3
Protein name: Carbonic anhydrase 1